Gldc
Organism: Mus musculus (translated from human by orthology)
Identifier: Q91W43
Protein name: Glycine dehydrogenase (decarboxylating), mitochondrial

Regulation collected from pathway and interaction resources:
- Myc (Myc proto-oncogene protein) activates Gldc [SPIKE; PMID 17093053]
- Ar (Androgen receptor) regulates transcription of Gldc [HTRIdb; PMID 20610535]
- Nr1i2 (Nuclear receptor subfamily 1 group I member 2) induces transcription of Gldc [HTRI, HTRIdb, DoRothEA confidence D; PMID 19129222]
- Binding partners, no direction known: Gldc [BioGRID, HINT, HPRD; PMID 6778858]